MapMan bin: Enzyme classification > EC_2 transferases > EC_2.7 transferase transferring phosphorus-containing group
Species: Physcomitrium patens
Database: MapMan bin assignment (MapMan store resource 542)
Identifier: 50.2.7
Parent bin: Enzyme classification > EC_2 transferases

Genes assigned to this bin (362):
pp3c10_150v3.1, pp3c10_15160v3.1, pp3c10_15760v3.1, pp3c10_15840v3.1, pp3c10_1880v3.1, pp3c10_19120v3.1, pp3c10_19150v3.1, pp3c10_19680v3.1, pp3c10_19910v3.1, pp3c10_20260v3.1, pp3c10_21660v3.1, pp3c10_25470v3.1, pp3c10_2812v3.1, pp3c10_2820v3.1, pp3c10_2950v3.1, pp3c10_3230v3.1, pp3c10_3750v3.1, pp3c10_4890v3.1, pp3c11_1120v3.1, pp3c11_11500v3.1, pp3c11_13350v3.1, pp3c11_13930v3.1, pp3c11_19160v3.1, pp3c11_21070v3.1, pp3c11_24020v3.1,
pp3c11_24850v3.1, pp3c11_24860v3.1, pp3c11_3290v3.1, pp3c11_6700v3.1, pp3c11_6880v3.1, pp3c11_6890v3.1, pp3c12_11940v3.1, pp3c12_14020v3.1, pp3c12_17460v3.1, pp3c12_21860v3.1, pp3c12_22990v3.1, pp3c12_25650v3.1, pp3c12_3820v3.1, pp3c12_5800v3.1, pp3c12_7590v3.1, pp3c12_7730v3.1, pp3c13_1180v3.1, pp3c13_1230v3.1, pp3c13_1240v3.1, pp3c13_1250v3.1, pp3c13_15190v3.1, pp3c13_15200v3.1, pp3c13_15270v3.1, pp3c13_16480v3.1, pp3c13_1691v3.1,
pp3c13_19350v3.1, pp3c13_19360v3.1, pp3c13_19890v3.1, pp3c13_20480v3.1, pp3c13_20590v3.1, pp3c13_21290v3.1, pp3c13_21690v3.1, pp3c13_21810v3.1, pp3c13_21820v3.1, pp3c13_2510v3.1, pp3c13_2610v3.1, pp3c13_2820v3.1, pp3c13_2910v3.1, pp3c13_2920v3.1, pp3c13_2950v3.1, pp3c13_2960v3.1, pp3c13_3110v3.1, pp3c13_4780v3.1, pp3c13_6220v3.1, pp3c13_7450v3.1, pp3c13_960v3.1, pp3c13_990v3.1, pp3c14_10060v3.1, pp3c14_1111v3.1, pp3c14_12370v3.1,
pp3c14_12460v3.1, pp3c14_12470v3.1, pp3c14_13600v3.1, pp3c14_14410v3.1, pp3c14_18150v3.1, pp3c14_20510v3.1, pp3c14_22310v3.1, pp3c14_23270v3.1, pp3c14_24840v3.1, pp3c14_24970v3.1, pp3c14_25010v3.1, pp3c14_2970v3.1, pp3c14_3900v3.1, pp3c14_400v3.1, pp3c14_4790v3.1, pp3c14_6750v3.1, pp3c14_6772v3.1, pp3c14_6980v3.1, pp3c14_8120v3.1, pp3c15_11760v3.1, pp3c15_1540v3.1, pp3c15_16800v3.1, pp3c15_16810v3.1, pp3c15_17314v3.1, pp3c15_17640v3.1,
pp3c15_19160v3.1, pp3c15_20810v3.1, pp3c15_2330v3.1, pp3c15_25040v3.1, pp3c16_12180v3.1, pp3c16_12220v3.1, pp3c16_12990v3.1, pp3c16_14270v3.1, pp3c16_16080v3.1, pp3c16_17510v3.1, pp3c16_20050v3.1, pp3c16_21480v3.1, pp3c16_21720v3.1, pp3c16_23160v3.1, pp3c16_23380v3.1, pp3c16_2410v3.1, pp3c16_2424v3.1, pp3c16_2790v3.1, pp3c16_6190v3.1, pp3c16_7870v3.1, pp3c17_10060v3.1, pp3c17_14330v3.1, pp3c17_20460v3.1, pp3c17_20870v3.1, pp3c17_20880v3.1,
pp3c17_21566v3.1, pp3c17_21730v3.1, pp3c17_21740v3.1, pp3c17_22790v3.1, pp3c17_8610v3.1, pp3c17_8727v3.1, pp3c17_8770v3.1, pp3c17_9060v3.1, pp3c17_9390v3.1, pp3c17_9980v3.1, pp3c18_10980v3.1, pp3c18_12630v3.1, pp3c18_1570v3.1, pp3c18_20820v3.1, pp3c18_21730v3.1, pp3c18_2410v3.1, pp3c18_2880v3.1, pp3c18_4530v3.1, pp3c18_9170v3.1, pp3c18_9180v3.1, pp3c19_11710v3.1, pp3c19_14118v3.1, pp3c19_14120v3.1, pp3c19_16570v3.1, pp3c19_19570v3.1,
pp3c19_4760v3.1, pp3c19_9160v3.1, pp3c19_970v3.1, pp3c19_974v3.1, pp3c1_10810v3.1, pp3c1_11040v3.1, pp3c1_14640v3.1, pp3c1_16430v3.1, pp3c1_21630v3.1, pp3c1_22560v3.1, pp3c1_22880v3.1, pp3c1_24640v3.1, pp3c1_25280v3.1, pp3c1_26960v3.1, pp3c1_27910v3.1, pp3c1_28510v3.1, pp3c1_30900v3.1, pp3c1_30940v3.1, pp3c1_34504v3.1, pp3c1_35460v3.1, pp3c1_36030v3.1, pp3c1_7040v3.1, pp3c1_9180v3.1, pp3c1_9320v3.1, pp3c20_10080v3.1,
pp3c20_12310v3.1, pp3c20_15850v3.1, pp3c20_15960v3.1, pp3c20_15970v3.1, pp3c20_20770v3.1, pp3c20_21220v3.1, pp3c20_22840v3.1, pp3c20_2460v3.1, pp3c20_6870v3.1, pp3c21_11820v3.1, pp3c21_11870v3.1, pp3c21_11920v3.1, pp3c21_11990v3.1, pp3c21_14720v3.1, pp3c21_1520v3.1, pp3c21_15570v3.1, pp3c21_16810v3.1, pp3c21_17700v3.1, pp3c21_18290v3.1, pp3c21_20290v3.1, pp3c21_60v3.1, pp3c21_610v3.1, pp3c21_6250v3.1, pp3c21_7380v3.1, pp3c21_7390v3.1,
pp3c21_8750v3.1, pp3c22_10300v3.1, pp3c22_10660v3.1, pp3c22_1220v3.1, pp3c22_13430v3.1, pp3c22_19230v3.1, pp3c22_19310v3.1, pp3c22_20640v3.1, pp3c22_2140v3.1, pp3c22_22930v3.1, pp3c22_5840v3.1, pp3c22_6530v3.1, pp3c22_6760v3.1, pp3c22_7480v3.1, pp3c23_18010v3.1, pp3c23_5190v3.1, pp3c24_1080v3.1, pp3c24_12401v3.1, pp3c24_14200v3.1, pp3c24_20760v3.1, pp3c25_10250v3.1, pp3c25_13600v3.1, pp3c25_470v3.1, pp3c25_5290v3.1, pp3c25_7050v3.1,
pp3c26_1050v3.1, pp3c26_12800v3.1, pp3c26_13710v3.1, pp3c26_6160v3.1, pp3c26_6220v3.1, pp3c26_6250v3.1, pp3c26_8100v3.1, pp3c26_8120v3.1, pp3c26_8320v3.1, pp3c26_860v3.1, pp3c26_950v3.1, pp3c27_4590v3.1, pp3c27_6820v3.1, pp3c27_6910v3.1, pp3c2_1030v3.1, pp3c2_10350v3.1, pp3c2_1120v3.1, pp3c2_11900v3.1, pp3c2_12320v3.1, pp3c2_12940v3.1, pp3c2_12960v3.1, pp3c2_1350v3.1, pp3c2_17750v3.1, pp3c2_180v3.1, pp3c2_181v3.1,
pp3c2_18520v3.1, pp3c2_18570v3.1, pp3c2_2170v3.1, pp3c2_23960v3.1, pp3c2_26150v3.1, pp3c2_2620v3.1, pp3c2_27480v3.1, pp3c2_30340v3.1, pp3c2_31072v3.1, pp3c2_34890v3.1, pp3c2_4720v3.1, pp3c2_730v3.1, pp3c2_7620v3.1, pp3c2_780v3.1, pp3c2_90v3.1, pp3c3_12560v3.1, pp3c3_15550v3.1, pp3c3_1700v3.1, pp3c3_18160v3.1, pp3c3_19270v3.1, pp3c3_25390v3.1, pp3c3_26430v3.1, pp3c3_29160v3.1, pp3c3_32680v3.1, pp3c3_33210v3.1,
pp3c3_35290v3.1, pp3c3_380v3.1, pp3c3_7040v3.1, pp3c3_9680v3.1, pp3c3_9790v3.1, pp3c4_11670v3.1, pp3c4_140v3.1, pp3c4_1620v3.1, pp3c4_16210v3.1, pp3c4_17390v3.1, pp3c4_18510v3.1, pp3c4_18960v3.1, pp3c4_20230v3.1, pp3c4_20780v3.1, pp3c4_21040v3.1, pp3c4_2350v3.1, pp3c4_2450v3.1, pp3c4_2690v3.1, pp3c4_27350v3.1, pp3c4_29120v3.1, pp3c4_29300v3.1, pp3c4_32350v3.1, pp3c4_4070v3.1, pp3c4_4230v3.1, pp3c4_5010v3.1,
pp3c4_7800v3.1, pp3c5_12060v3.1, pp3c5_12370v3.1, pp3c5_12431v3.1, pp3c5_12870v3.1, pp3c5_15320v3.1, pp3c5_15380v3.1, pp3c5_18060v3.1, pp3c5_1950v3.1, pp3c5_2750v3.1, pp3c5_6960v3.1, pp3c5_7220v3.1, pp3c5_8160v3.1, pp3c6_11870v3.1, pp3c6_12950v3.1, pp3c6_15790v3.1, pp3c6_16010v3.1, pp3c6_19200v3.1, pp3c6_20100v3.1, pp3c6_21440v3.1, pp3c6_23040v3.1, pp3c6_25020v3.1, pp3c6_26540v3.1, pp3c6_26620v3.1, pp3c6_5610v3.1,
pp3c6_5620v3.1, pp3c6_5920v3.1, pp3c6_5930v3.1, pp3c6_6060v3.1, pp3c6_7380v3.1, pp3c7_1030v3.1, pp3c7_12240v3.1, pp3c7_14030v3.1, pp3c7_14800v3.1, pp3c7_17397v3.1, pp3c7_18140v3.1, pp3c7_19750v3.1, pp3c7_2000v3.1, pp3c7_21110v3.1, pp3c7_21870v3.1, pp3c7_21890v3.1, pp3c7_21990v3.1, pp3c7_25750v3.1, pp3c7_26460v3.1, pp3c7_3140v3.1, pp3c7_4430v3.1, pp3c7_7230v3.1, pp3c8_13790v3.1, pp3c8_16280v3.1, pp3c8_17920v3.1,
pp3c8_18340v3.1, pp3c8_2150v3.1, pp3c8_2160v3.1, pp3c8_22390v3.1, pp3c8_2360v3.1, pp3c8_6120v3.1, pp3c9_13140v3.1, pp3c9_16390v3.1, pp3c9_25590v3.1, pp3c9_2940v3.1, pp3c9_4100v3.1, pp3c9_9314v3.1
